Organism: Lotus japonicus
Source: MapMan bin assignment (PLAZA 5.0)

Controlled reactive oxygen generation (12):
Lj1g0001738, Lj1g0003996, Lj1g0005887, Lj1g0027384, Lj3g0023347, Lj4g0012002, Lj4g0012492, Lj4g0019193, Lj5g0013986, Lj5g0018059, Lj6g0016175, LjContig00312_ERROPOS870357g0020670

Enzymatic reactive oxygen scavenging (17):
Lj1g0002248, Lj1g0015160, Lj1g0015881, Lj1g0018234, Lj1g0023769, Lj1g0026057, Lj2g0015148, Lj3g0015755, Lj4g0001199, Lj4g0003689, Lj4g0009345, Lj4g0020251, Lj5g0005373, Lj5g0016583, Lj5g0018561, Lj6g0009571, Lj6g0012455

Glutathione-based regulation (65):
Lj1g0000335, Lj1g0000488, Lj1g0001609, Lj1g0004506, Lj1g0005340, Lj1g0007094, Lj1g0009738, Lj1g0011215, Lj1g0015692, Lj1g0016405, Lj1g0019848, Lj1g0021454, Lj1g0022974, Lj1g0024920, Lj1g0025226, Lj1g0027340, Lj1g0027756, Lj2g0024980, Lj2g0026643, Lj2g0027891, Lj3g0003488, Lj3g0004018, Lj3g0007766, Lj3g0009179, Lj3g0014370,
Lj3g0018260, Lj3g0020277, Lj3g0023501, Lj3g0025785, Lj4g0003533, Lj4g0006057, Lj4g0008546, Lj4g0009463, Lj4g0013021, Lj4g0013359, Lj4g0013905, Lj4g0015462, Lj4g0020288, Lj4g0021672, Lj5g0003569, Lj5g0005601, Lj5g0006773, Lj5g0007536, Lj5g0008097, Lj5g0011427, Lj5g0013197, Lj5g0013739, Lj5g0014734, Lj5g0016882, Lj5g0019356,
Lj5g0020161, Lj5g0023534, Lj5g0025139, Lj5g0025772, Lj5g0026672, Lj6g0005377, Lj6g0011143, Lj6g0011173, Lj6g0015309, Lj6g0021629, Lj6g0027789, LjContig00049g0007619, LjContig00141g0000726, LjContig00155g0009699, LjContig00312_ERROPOS870357g0003358

Thiol-based regulation (48):
Lj5g0024774, Lj2g0002912, Lj1g0020852, Lj5g0012215, Lj3g0024436, Lj1g0011666, Lj2g0024232, Lj3g0003664, Lj2g0015698, Lj4g0002480, Lj1g0012625, LjContig00272g0020951, Lj2g0007801, Lj1g0018152, Lj4g0007399, Lj2g0020776, Lj6g0007833, Lj6g0021886, Lj2g0002318, Lj4g0020079, Lj5g0026217, Lj1g0019128, Lj1g0007214, Lj4g0027483, Lj2g0022342,
Lj2g0021816, Lj1g0027959, LjContig00272g0025013, Lj4g0025954, Lj5g0005958, Lj2g0012571, Lj6g0011312, Lj5g0019278, Lj6g0005073, Lj3g0018945, Lj6g0005283, Lj1g0021551, Lj3g0004697, Lj4g0023893, Lj1g0010738, Lj4g0023417, LjContig00247g0007286, Lj1g0014032, Lj3g0009656, Lj5g0010043, Lj2g0018263, Lj1g0015250, Lj6g0020191

Ascorbate-based regulation (37):
Lj1g0010102, Lj1g0011836, Lj1g0015014, Lj1g0015063, Lj1g0016464, Lj1g0019534, Lj1g0021451, Lj1g0021860, Lj1g0022611, Lj2g0001668, Lj2g0004230, Lj2g0009892, Lj2g0010956, Lj2g0014622, Lj2g0020786, Lj3g0012950, Lj3g0013273, Lj3g0014105, Lj3g0017204, Lj3g0025423, Lj4g0008817, Lj4g0009836, Lj4g0020327, Lj4g0026264, Lj5g0001191,
Lj5g0004692, Lj5g0009646, Lj5g0015939, Lj5g0025207, Lj5g0025401, Lj6g0002910, Lj6g0009489, Lj6g0020510, Lj6g0021283, Lj6g0026420, LjContig00141g0028232, LjContig00272g0020344

Tocopherol biosynthesis (23):
Lj6g0022428, Lj3g0019001, LjContig00310g0010616, LjContig00049g0013493, LjContig00141g0015049, Lj3g0009427, Lj4g0014034, LjContig00141g0016846, LjContig00226g0022694, Lj1g0022106, Lj5g0013206, LjContig00518g0000858, Lj1g0015489, Lj5g0019987, LjContig00141g0006611, LjContig00310g0022500, LjContig00141g0012900, Lj6g0022061, Lj3g0018973, Lj1g0000494, Lj5g0000261, Lj1g0026118, LjContig00141g0016123

MapMan bin: Redox homeostasis
Identifier: 10
Child terms with annotated genes: Redox homeostasis > controlled reactive oxygen generation (12); Redox homeostasis > enzymatic reactive oxygen scavenging (17); Redox homeostasis > glutathione-based redox regulation (65); Redox homeostasis > thiol-based redox regulation (48); Redox homeostasis > ascorbate-based redox regulation (37); Redox homeostasis > tocopherol biosynthesis (23)
